# Glycerophospholipid metabolism - Acinetobacter equi
KEGG pathway aei00564
Organism: Acinetobacter equi (Prokaryotes > Bacteria > other Gammaproteobacteria > Acinetobacter)
The steps and any description are KEGG's general ones. This genome's genes are matched to them by orthology.
Only part of this genome's gene assignments is listed here.
Class: Metabolism > Lipid metabolism

Phosphatidylethanolamine (PE) biosynthesis, PA => PS => PE (module M00093, complete in this genome):
(1) Phosphatidate => CDP-diacylglycerol. CTP + Phosphatidate <=> Diphosphate + CDP-diacylglycerol (R01799, EC 2.7.7.41). Catalysed by phosphatidate cytidylyltransferase: AOY20_06210, AOY20_12190.
(2) CDP-diacylglycerol => Phosphatidylserine. CDP-diacylglycerol + L-Serine <=> CMP + Phosphatidylserine (R01800, EC 2.7.8.8). Catalysed by CDP-diacylglycerol---serine O-phosphatidyltransferase: AOY20_06075.
(3) Phosphatidylserine => Phosphatidylethanolamine. Phosphatidylserine <=> Phosphatidylethanolamine + CO2 (R02055, EC 4.1.1.65). Catalysed by phosphatidylserine decarboxylase: AOY20_04465.

Further reactions:
  1,2-Diacyl-sn-glycerol => Phosphatidate. ATP + 1,2-Diacyl-sn-glycerol <=> ADP + Phosphatidate (R02240, EC 2.7.1.107). Catalysed by diacylglycerol kinase (ATP): AOY20_14070.
  Phosphatidylcholine => 1-Acyl-sn-glycero-3-phosphocholine. Phosphatidylcholine + H2O <=> 1-Acyl-sn-glycero-3-phosphocholine + Fatty acid (R01315, EC 3.1.1.4). Catalysed by phospholipase A1/A2: AOY20_11165, AOY20_11585.
  Phosphatidylcholine => 2-Acyl-sn-glycero-3-phosphocholine. Phosphatidylcholine + H2O <=> 2-Acyl-sn-glycero-3-phosphocholine + Fatty acid (R01316, EC 3.1.1.32). Catalysed by phospholipase A1/A2: AOY20_11165, AOY20_11585.
  sn-Glycero-3-phosphocholine => sn-Glycerol 3-phosphate + Choline. sn-Glycero-3-phosphocholine + H2O <=> Choline + sn-Glycerol 3-phosphate (R01030, EC 3.1.4.46). Catalysed by glycerophosphoryl diester phosphodiesterase: AOY20_06600.
  sn-Glycerol 3-phosphate <=> Glycerone phosphate. sn-Glycerol 3-phosphate + NAD+ <=> Glycerone phosphate + NADH + H+ (R00842, EC 1.1.1.94). Catalysed by glycerol-3-phosphate dehydrogenase (NAD(P)+): AOY20_12965.
  sn-Glycerol 3-phosphate <=> Glycerone phosphate. sn-Glycerol 3-phosphate + NADP+ <=> Glycerone phosphate + NADPH + H+ (R00844, EC 1.1.1.94). Catalysed by glycerol-3-phosphate dehydrogenase (NAD(P)+): AOY20_12965.
  sn-Glycerol 3-phosphate => 1-Acyl-sn-glycerol 3-phosphate. sn-Glycerol 3-phosphate + Acyl-CoA <=> 1-Acyl-sn-glycerol 3-phosphate + CoA (R00851, EC 2.3.1.15). Catalysed by glycerol-3-phosphate O-acyltransferase: AOY20_02405, AOY20_10980.
  Phosphatidylserine => 2-Acyl-sn-glycero-3-phosphoserine. Phosphatidylserine + H2O <=> 2-Acyl-sn-glycero-3-phosphoserine + Fatty acid (R04034, EC 3.1.1.32). Catalysed by phospholipase A1/A2: AOY20_11165, AOY20_11585.
  Phosphatidylethanolamine => 1-Acyl-sn-glycero-3-phosphoethanolamine. Phosphatidylethanolamine + H2O <=> 1-Acyl-sn-glycero-3-phosphoethanolamine + Fatty acid (R02053, EC 3.1.1.4). Catalysed by phospholipase A1/A2: AOY20_11165, AOY20_11585.
  sn-Glycero-3-phosphoethanolamine => Ethanolamine + sn-Glycerol 3-phosphate. sn-Glycero-3-phosphoethanolamine + H2O <=> Ethanolamine + sn-Glycerol 3-phosphate (R01470, EC 3.1.4.46). Catalysed by glycerophosphoryl diester phosphodiesterase: AOY20_06600.
  Phosphatidylethanolamine => 2-Acyl-sn-glycero-3-phosphoethanolamine. Phosphatidylethanolamine + H2O <=> 2-Acyl-sn-glycero-3-phosphoethanolamine + Fatty acid (R02054, EC 3.1.1.32). Catalysed by phospholipase A1/A2: AOY20_11165, AOY20_11585.
  CDP-diacylglycerol => Phosphatidylglycerophosphate. CDP-diacylglycerol + sn-Glycerol 3-phosphate <=> CMP + Phosphatidylglycerophosphate (R01801, EC 2.7.8.5). Catalysed by CDP-diacylglycerol---glycerol-3-phosphate 3-phosphatidyltransferase: AOY20_02630.
  Phosphatidylglycerophosphate => Phosphatidylglycerol. Phosphatidylglycerophosphate + H2O <=> Phosphatidylglycerol + Orthophosphate (R02029, EC 3.1.3.27). Catalysed by phosphatidylglycerophosphatase A: AOY20_03655.

Modules complete in this genome:
  Phosphatidylethanolamine (PE) biosynthesis, PA => PS => PE (M00093)
